A KEGG organism pathway
Organism: Olsenella uli (Prokaryotes > Bacteria > Actinomycetota > Olsenella)
Genes are placed on KEGG's reference pathway by orthology. The organism may not use every step.

Reaction sequence 1:
(1) L-Glutamine => Carbamoyl phosphate. 2 ATP + L-Glutamine + HCO3- + H2O <=> 2 ADP + Orthophosphate + L-Glutamate + Carbamoyl phosphate (R00575, EC 6.3.5.5). Catalysed by carbamoyl-phosphate synthase large subunit: Olsu_0782; carbamoyl-phosphate synthase small subunit: Olsu_0781.
(2) Carbamoyl phosphate => N-Carbamoyl-L-aspartate. Carbamoyl phosphate + L-Aspartate <=> Orthophosphate + N-Carbamoyl-L-aspartate (R01397, EC 2.1.3.2). Catalysed by aspartate carbamoyltransferase catalytic subunit: Olsu_0992.
(3) N-Carbamoyl-L-aspartate <=> (S)-Dihydroorotate. (S)-Dihydroorotate + H2O <=> N-Carbamoyl-L-aspartate (R01993, EC 3.5.2.3). Catalysed by dihydroorotase: Olsu_0991.
(4) (S)-Dihydroorotate <=> Orotate. (S)-Dihydroorotate + NAD+ <=> Orotate + H+ + NADH (R01869, EC 1.3.1.14). Catalysed by dihydroorotate dehydrogenase electron transfer subunit: Olsu_0990; dihydroorotate dehydrogenase (NAD+) catalytic subunit: Olsu_0989.
(5) Orotate + 5-Phospho-alpha-D-ribose 1-diphosphate <=> Orotidine 5'-phosphate. Orotidine 5'-phosphate + Diphosphate <=> Orotate + 5-Phospho-alpha-D-ribose 1-diphosphate (R01870, EC 2.4.2.10). Catalysed by orotate phosphoribosyltransferase: Olsu_1574.
(6) Orotidine 5'-phosphate => UMP. Orotidine 5'-phosphate <=> UMP + CO2 (R00965, EC 4.1.1.23). Catalysed by orotidine-5'-phosphate decarboxylase: Olsu_0988.

Reaction sequence 2 (genes listed for only part of it):
(1) UMP <=> UDP. ATP + UMP <=> ADP + UDP (R00158, EC 2.7.4.22). Catalysed by uridylate kinase: Olsu_0897.
(2) UDP <=> UTP. Reaction R00156. No gene is listed for this step.
(3) UTP => CTP. ATP + UTP + Ammonia <=> ADP + Orthophosphate + CTP (R00571, EC 6.3.4.2). Catalysed by CTP synthase: Olsu_1108. Alternatively: ATP + UTP + L-Glutamine + H2O <=> ADP + Orthophosphate + CTP + L-Glutamate (R00573, EC 6.3.4.2). Catalysed by CTP synthase: Olsu_1108.
(4) CTP <=> CDP. Reaction R00570. No gene is listed for this step.

Reaction sequence 3 (genes listed for only part of it):
(1) UDP => dUDP. Reaction R02018. No gene is listed for this step.
(2) dUDP <=> dUTP. Reaction R02331. No gene is listed for this step.
(3) dUTP => dUMP. dUTP + H2O <=> dUMP + Diphosphate (R02100, EC 3.6.1.23). Catalysed by dUTP diphosphatase: Olsu_0947.
(4) dUMP => dTMP. dUMP + 5,10-Methylenetetrahydrofolate <=> Dihydrofolate + dTMP (R02101, EC 2.1.1.45). Catalysed by thymidylate synthase: Olsu_0805.
(5) dTMP => dTDP. ATP + dTMP <=> ADP + dTDP (R02094, EC 2.7.4.9). Catalysed by dTMP kinase: Olsu_1446.
(6) dTDP <=> dTTP. Reaction R02093. No gene is listed for this step.

Further reactions:
* Uracil => UMP. UMP + Diphosphate <=> Uracil + 5-Phospho-alpha-D-ribose 1-diphosphate (R00966, EC 2.4.2.9). Catalysed by uracil phosphoribosyltransferase: Olsu_0123; pyrimidine operon attenuation protein / uracil phosphoribosyltransferase: Olsu_0993.
* Uracil <=> Pseudouridine 5'-phosphate. Uracil + D-Ribose 5-phosphate <=> Pseudouridine 5'-phosphate + H2O (R01055, EC 4.2.1.70). Catalysed by pseudouridylate synthase: Olsu_0187.
* Uridine <=> Uracil. Uridine + Orthophosphate <=> Uracil + alpha-D-Ribose 1-phosphate (R01876, EC 2.4.2.2, 2.4.2.3). Catalysed by pyrimidine-nucleoside phosphorylase: Olsu_0196; uridine phosphorylase: Olsu_1248.
* dUMP => dUDP. ATP + dUMP <=> ADP + dUDP (R02098, EC 2.7.4.9). Catalysed by dTMP kinase: Olsu_1446.
* dUMP => Deoxyuridine. dUMP + H2O <=> Deoxyuridine + Orthophosphate (R02102, EC 3.1.3.89). Catalysed by 5'-deoxynucleotidase: Olsu_0364.
* Deoxyuridine => dUMP. ATP + Deoxyuridine <=> ADP + dUMP (R02099, EC 2.7.1.21). Catalysed by thymidine kinase: Olsu_1242.
* Deoxyuridine <=> Uracil. Deoxyuridine + Orthophosphate <=> Uracil + 2-Deoxy-D-ribose 1-phosphate (R02484, EC 2.4.2.2, 2.4.2.3). Catalysed by pyrimidine-nucleoside phosphorylase: Olsu_0196; uridine phosphorylase: Olsu_1248.
* dTMP => Thymidine. dTMP + H2O <=> Thymidine + Orthophosphate (R01569, EC 3.1.3.89). Catalysed by 5'-deoxynucleotidase: Olsu_0364.
* Thymidine => dTMP. ATP + Thymidine <=> ADP + dTMP (R01567, EC 2.7.1.21). Catalysed by thymidine kinase: Olsu_1242.
* Thymidine <=> Thymine + 2-Deoxy-D-ribose 1-phosphate. Thymidine + Orthophosphate <=> Thymine + 2-Deoxy-D-ribose 1-phosphate (R01570, EC 2.4.2.2). Catalysed by pyrimidine-nucleoside phosphorylase: Olsu_0196.
* dTTP => dTMP. dTTP + H2O <=> dTMP + Diphosphate (R11323, EC 3.6.1.-). Catalysed by nucleoside triphosphate pyrophosphatase: Olsu_0832.
* UTP => UMP. UTP + H2O <=> UMP + Diphosphate (R00662, EC 3.6.1.-). Catalysed by nucleoside triphosphate pyrophosphatase: Olsu_0832.
* UTP => dUTP. UTP + Formate <=> dUTP + CO2 + H2O (R11635, EC 1.1.98.6). Catalysed by ribonucleoside-triphosphate reductase (formate): Olsu_1499.
* CTP => CMP. CTP + H2O <=> CMP + Diphosphate (R00515, EC 3.6.1.-). Catalysed by nucleoside triphosphate pyrophosphatase: Olsu_0832.
* Cytosine <=> Cytidine. Cytidine + Orthophosphate <=> Cytosine + alpha-D-Ribose 1-phosphate (R02296, EC 2.4.2.2). Catalysed by pyrimidine-nucleoside phosphorylase: Olsu_0196.
* Cytidine => CMP. ATP + Cytidine <=> ADP + CMP (R00513, EC 2.7.1.213). Catalysed by nucleoside kinase: Olsu_1249.
* CMP <=> CDP. ATP + CMP <=> ADP + CDP (R00512, EC 2.7.4.25). Catalysed by pantoate ligase / CMP/dCMP kinase: cytidylate kinase (Olsu_0916).
* dCMP => dUMP. dCMP + H2O <=> dUMP + Ammonia (R01663, EC 3.5.4.12). Catalysed by dCMP deaminase: Olsu_1186.
* dCMP => Deoxycytidine. dCMP + H2O <=> Deoxycytidine + Orthophosphate (R01664, EC 3.1.3.89). Catalysed by 5'-deoxynucleotidase: Olsu_0364.
* dCMP <=> dCDP. ATP + dCMP <=> ADP + dCDP (R01665, EC 2.7.4.25). Catalysed by pantoate ligase / CMP/dCMP kinase: cytidylate kinase.
* Deoxycytidine => Deoxyuridine. Deoxycytidine + H2O <=> Deoxyuridine + Ammonia (R02485, EC 3.5.4.5). Catalysed by cytidine deaminase: Olsu_0195.
* Cytidine => Uridine. Cytidine + H2O <=> Uridine + Ammonia (R01878, EC 3.5.4.5). Catalysed by cytidine deaminase: Olsu_0195.
* CTP => dCTP. CTP + Formate <=> dCTP + CO2 + H2O (R11636, EC 1.1.98.6). Catalysed by ribonucleoside-triphosphate reductase (formate): Olsu_1499.
* Pseudouridine => Pseudouridine 5'-phosphate. ATP + Pseudouridine <=> ADP + Pseudouridine 5'-phosphate (R03315, EC 2.7.1.83). Catalysed by pseudouridine kinase: Olsu_0188.

Name of this pathway: Pyrimidine metabolism - Olsenella uli
KEGG pathway ols00240
Class: Metabolism > Nucleotide metabolism
